Protein modification > targeting peptide maturation > endomembrane system > gamma secretase complex > component APH1
Tripterygium wilfordii, MapMan bin assignment (PLAZA 5.0)

Identifier: 18.11.1.5.4
Parent bin: Protein modification > targeting peptide maturation > endomembrane system > gamma secretase complex

Genes assigned to this bin (1):
- TWI63G0033
